Phytoene biosynthesis in Fusarium nygamai

Class: Carotenoid biosynthesis. Proteins placed by automatic annotation (unreviewed entries).

Sub-pathway: all-trans-phytoene from geranylgeranyl diphosphate
Step 1 of 1: 15-cis-phytoene synthase (EC 2.5.1.32); lycopene beta-cyclase (EC 5.5.1.19). Genes: FNYG_02702 (A0A2K0WP20)
  2 (2E,6E,10E)-geranylgeranyl diphosphate = 15-cis-phytoene + 2 diphosphate [RHEA:34475]
  gamma-carotene = all-trans-beta-carotene [RHEA:32239]
  all-trans-lycopene = gamma-carotene [RHEA:32219]
